One subsystem of Photobacterium_sp__A22_bc66__testmultiplegenomes_RAST_fbamodel_SEED_model (TheMEMOLab/SalmonMicrobialGenomeAtlas_SMGA), a genome-scale metabolic model of Photobacterium sp.: 6 reactions and 7 genes.
The model file names no subsystems; reactions are grouped by the subsystem or pathway that their identifiers have in BiGG, VMH, KEGG or MetaCyc, so a group may be only a fragment of its pathway.

reaction | equation | compartment | EC | gene rule | PMID
sn-Glycero-3-phosphocholine glycerophosphohydrolase | H2O + Glycerophosphocholine → H+ + Glycerol-3-phosphate + Choline | cytosol_0 | 3.1.4.2, 3.1.4.46 | Photobacterium_sp._A22_bc66__testmultiplegenomes.RAST.CDS.5483 | -
sn-Glycerol-3-phosphate:NADP+ 2-oxidoreductase | NADP + Glycerol-3-phosphate ⇌ NADPH + H+ + Glycerone-phosphate | cytosol_0 | 1.1.1.94 | Photobacterium_sp._A22_bc66__testmultiplegenomes.RAST.CDS.565 | -
sn-Glycerol-3-phosphate:NAD+ 2-oxidoreductase | NAD + Glycerol-3-phosphate ⇌ NADH + H+ + Glycerone-phosphate | cytosol_0 | 1.1.1.8, 1.1.1.94 | Photobacterium_sp._A22_bc66__testmultiplegenomes.RAST.CDS.565 | -
sn-Glycerol-3-phosphate:(acceptor) 2-oxidoreductase | FAD + H+ + Glycerol-3-phosphate ⇌ Glycerone-phosphate + FADH2 | cytosol_0 | 1.1.5.3, 1.1.99.5 | Photobacterium_sp._A22_bc66__testmultiplegenomes.RAST.CDS.2671 or Photobacterium_sp._A22_bc66__testmultiplegenomes.RAST.CDS.2672 or (Photobacterium_sp._A22_bc66__testmultiplegenomes.RAST.CDS.479 or Photobacterium_sp._A22_bc66__testmultiplegenomes.RAST.CDS.480) | -
CTP:sn-glycerol-3-phosphate cytidylyltransferase | CTP + Glycerol-3-phosphate → PPi + CDPglycerol | cytosol_0 | 2.7.7.39 | Photobacterium_sp._A22_bc66__testmultiplegenomes.RAST.CDS.1205 | -
sn-Glycero-3-phosphoethanolamine glycerophosphohydrolase | H2O + Glycerophosphoethanolamine → H+ + Glycerol-3-phosphate + Aminoethanol | cytosol_0 | 3.1.4.2, 3.1.4.46 | Photobacterium_sp._A22_bc66__testmultiplegenomes.RAST.CDS.5483 | -

Subsystem: Glycerophospholipid metabolism